Pathway: Taurine and hypotaurine metabolism - Rubinisphaera brasiliensis
KEGG pathway pbs00430
Organism: Rubinisphaera brasiliensis (Prokaryotes > Bacteria > Planctomycetota > Rubinisphaera)
Derived from the reference map by orthology, which does not show that the pathway is active here.
Class: Metabolism > Metabolism of other amino acids

Phosphate acetyltransferase-acetate kinase pathway, acetyl-CoA => acetate (module M00579, complete in this genome)
Step 1: Acetyl-CoA <=> Acetyl phosphate. Acetyl-CoA + Orthophosphate <=> CoA + Acetyl phosphate (R00230, EC 2.3.1.8). Catalysed by putative phosphotransacetylase: Plabr_4072.
Step 2: Acetyl phosphate <=> Acetate. ATP + Acetate <=> ADP + Acetyl phosphate (R00315, EC 2.7.2.1). Catalysed by acetate kinase: Plabr_4075.

Further reactions
  L-Cysteate => Taurine. L-Cysteate <=> Taurine + CO2 (R01682, EC 4.1.1.15). Catalysed by glutamate decarboxylase: Plabr_1322.
  Taurine => 5-L-Glutamyl-taurine. (5-L-Glutamyl)-peptide + Taurine <=> Peptide + 5-L-Glutamyl-taurine (R01687, EC 2.3.2.2). Catalysed by gamma-glutamyltranspeptidase / glutathione hydrolase: Plabr_4283.
  L-Alanine <=> Pyruvate. L-Alanine + NAD+ + H2O <=> Pyruvate + Ammonia + NADH + H+ (R00396, EC 1.4.1.1). Catalysed by alanine dehydrogenase: Plabr_0310.
  3-Sulfino-L-alanine => Hypotaurine. 3-Sulfino-L-alanine <=> Hypotaurine + CO2 (R02466, EC 4.1.1.15). Catalysed by glutamate decarboxylase: Plabr_1322.

Modules complete in this genome
  Phosphate acetyltransferase-acetate kinase pathway, acetyl-CoA => acetate (M00579)
